Pathway: Other glycan degradation - Lutimonas zeaxanthinifaciens
KEGG pathway luy00511
Organism: Lutimonas zeaxanthinifaciens (Prokaryotes > Bacteria > Bacteroidota > Lutimonas)
The steps and any description are KEGG's general ones. This genome's genes are matched to them by orthology.
Class: Metabolism > Glycan biosynthesis and metabolism

Genes
  QZH61_02385: glycoside hydrolase family 2 TIM barrel-domain containing protein [K01190; EC 3.2.1.23]
  QZH61_05925: DUF4982 domain-containing protein [K01190; EC 3.2.1.23]
  QZH61_05000: family 20 glycosylhydrolase [K12373; EC 3.2.1.52]
  QZH61_12070: family 20 glycosylhydrolase [K12373; EC 3.2.1.52]
  QZH61_12095: family 20 glycosylhydrolase [K12373; EC 3.2.1.52]
  QZH61_14945: alpha-L-fucosidase [K01206; EC 3.2.1.51]
  QZH61_11075: glycoside hydrolase family 30 protein [K01201; EC 3.2.1.45]
  QZH61_11100: glycoside hydrolase family 30 protein [K01201; EC 3.2.1.45]
